alpha-Linolenic acid metabolism - Ruania alkalisoli
KEGG pathway halt00592
Organism: Ruania alkalisoli (Prokaryotes > Bacteria > Actinomycetota > Ruania)
The steps and any description are KEGG's general ones. This genome's genes are matched to them by orthology.
Class: Metabolism > Lipid metabolism

Reactions
* OPC8-CoA => trans-2-Enoyl-OPC8-CoA. OPC8-CoA + FAD <=> trans-2-Enoyl-OPC8-CoA + FADH2 (R07888, EC 1.3.3.6). Catalysed by acyl-CoA oxidase: IM660_16750.
* 3-Oxo-OPC8-CoA => OPC6-CoA. OPC6-CoA + Acetyl-CoA <=> CoA + 3-Oxo-OPC8-CoA (R07891, EC 2.3.1.16). Catalysed by acetyl-CoA acyltransferase: IM660_10165.
* OPC6-CoA => trans-2-Enoyl-OPC6-CoA. OPC6-CoA + FAD <=> trans-2-Enoyl-OPC6-CoA + FADH2 (R07892, EC 1.3.3.6). Catalysed by acyl-CoA oxidase: IM660_16750.
* 3-Oxo-OPC6-CoA => OPC4-CoA. OPC4-CoA + Acetyl-CoA <=> CoA + 3-Oxo-OPC6-CoA (R07895, EC 2.3.1.16). Catalysed by acetyl-CoA acyltransferase: IM660_10165.
* OPC4-CoA => trans-2-Enoyl-OPC4-CoA. OPC4-CoA + FAD <=> trans-2-Enoyl-OPC4-CoA + FADH2 (R07896, EC 1.3.3.6). Catalysed by acyl-CoA oxidase: IM660_16750.
* 3-Oxo-OPC4-CoA => (+)-7-Isojasmonic acid CoA. (+)-7-Isojasmonic acid CoA + Acetyl-CoA <=> CoA + 3-Oxo-OPC4-CoA (R07899, EC 2.3.1.16). Catalysed by acetyl-CoA acyltransferase: IM660_10165.

Compounds on the reference map, across all species
Phosphatidylcholine; (9S,13S,15Z)-12-Oxophyto-10,15-dienoate; (9Z,15Z)-(13S)-12,13-Epoxyoctadeca-9,11,15-trienoic acid; (9S,13S,15Z)-12-Oxo-10,11-dihydrophyto-15-enoate; 13(S)-HPOT; (9Z,12Z,15Z)-Octadecatrienoic acid; (-)-Jasmonic acid; 3-Hexenol; Methyl jasmonate; Stearidonic acid; Traumatic acid; Traumatin; 3-Hexenal; 12-Oxo-9(Z)-dodecenoic acid; 13(S)-HOT; (+)-7-Isojasmonic acid; (+)-7-Isomethyljasmonate; Etherolenic acid; Colnelenic acid; 9(S)-HPOT; 9-Oxononanoic acid; 3,6-Nonadienal; 9,10-EOT; 10-OPDA; 9(S)-HOT; OPC8-CoA; trans-2-Enoyl-OPC8-CoA; 3-Oxo-OPC8-CoA; OPC6-CoA; trans-2-Enoyl-OPC6-CoA; 3-Oxo-OPC6-CoA; OPC4-CoA; trans-2-Enoyl-OPC4-CoA; 3-Oxo-OPC4-CoA; (+)-7-Isojasmonic acid CoA; 2(R)-HPOT; 2(R)-HOT; Heptadecatrienal; Norlinolenic acid; Volicitin; 17-Hydroxylinolenic acid; (3Z)-Hex-3-en-1-yl acetate; 9-Hydroxy-12-oxo-10(E),15(Z)-octadecadienoic acid; 9-Hydroxy-12-oxo-15(Z)-octadecenoic acid
